Amino sugar and nucleotide sugar metabolism - Candidatus Symbiobacter mobilis
KEGG pathway cbx00520
Organism: Candidatus Symbiobacter mobilis (Prokaryotes > Bacteria > Betaproteobacteria > Symbiobacter)
The steps and any description are KEGG's general ones. This genome's genes are matched to them by orthology.
Class: Metabolism > Glycan biosynthesis and metabolism

[UDP-MurNAc biosynthesis, Fru-6P => UDP-MurNAc (module M00995, complete in this genome)]
(1) D-Fructose 6-phosphate => D-Glucosamine 6-phosphate. L-Glutamine + D-Fructose 6-phosphate <=> L-Glutamate + D-Glucosamine 6-phosphate (R00768, EC 2.6.1.16). Catalysed by glutamine---fructose-6-phosphate transaminase (isomerizing): glmS (Cenrod_0652).
(2) D-Glucosamine 6-phosphate <=> alpha-D-Glucosamine 1-phosphate. alpha-D-Glucosamine 1-phosphate <=> D-Glucosamine 6-phosphate (R02060, EC 5.4.2.10). Catalysed by phosphoglucosamine mutase: glmM (Cenrod_0292).
(3) alpha-D-Glucosamine 1-phosphate => N-Acetyl-alpha-D-glucosamine 1-phosphate. Acetyl-CoA + alpha-D-Glucosamine 1-phosphate <=> CoA + N-Acetyl-alpha-D-glucosamine 1-phosphate (R05332, EC 2.3.1.157). Catalysed by bifunctional UDP-N-acetylglucosamine pyrophosphorylase / glucosamine-1-phosphate N-acetyltransferase: Cenrod_0644.
(4) N-Acetyl-alpha-D-glucosamine 1-phosphate => UDP-N-acetyl-alpha-D-glucosamine. UTP + N-Acetyl-alpha-D-glucosamine 1-phosphate <=> Diphosphate + UDP-N-acetyl-alpha-D-glucosamine (R00416, EC 2.7.7.23). Catalysed by bifunctional UDP-N-acetylglucosamine pyrophosphorylase / glucosamine-1-phosphate N-acetyltransferase: Cenrod_0644.
(5) UDP-N-acetyl-alpha-D-glucosamine => UDP-N-acetyl-3-(1-carboxyvinyl)-D-glucosamine. Phosphoenolpyruvate + UDP-N-acetyl-alpha-D-glucosamine <=> UDP-N-acetyl-3-(1-carboxyvinyl)-D-glucosamine + Orthophosphate (R00660, EC 2.5.1.7). Catalysed by UDP-N-acetylglucosamine 1-carboxyvinyltransferase: murA (Cenrod_0590).
(6) UDP-N-acetyl-3-(1-carboxyvinyl)-D-glucosamine => UDP-N-acetylmuramate. UDP-N-acetylmuramate + NAD+ <=> UDP-N-acetyl-3-(1-carboxyvinyl)-D-glucosamine + NADH + H+ (R03191, EC 1.3.1.98). Catalysed by UDP-N-acetylmuramate dehydrogenase: murB (Cenrod_0407). Alternatively: UDP-N-acetylmuramate + NADP+ <=> UDP-N-acetyl-3-(1-carboxyvinyl)-D-glucosamine + NADPH + H+ (R03192, EC 1.3.1.98). Catalysed by UDP-N-acetylmuramate dehydrogenase: murB.

[UDP-MurNAc biosynthesis, anhMurNAc => UDP-MurNAc (module M00996, complete in this genome)]
(1) 1,6-Anhydro-N-acetyl-beta-muramate => N-Acetylmuramic acid 6-phosphate. ATP + 1,6-Anhydro-N-acetyl-beta-muramate + H2O <=> ADP + N-Acetylmuramic acid 6-phosphate (R12755, EC 2.7.1.170). Catalysed by anhydro-N-acetylmuramic acid kinase: anmK (Cenrod_0863).
(2) N-Acetylmuramic acid 6-phosphate => N-Acetylmuramate. N-Acetylmuramic acid 6-phosphate + H2O <=> N-Acetylmuramate + Orthophosphate (R11785, EC 3.1.3.105). Catalysed by N-acetyl-D-muramate 6-phosphate phosphatase: Cenrod_2710.
(3) N-Acetylmuramate => N-Acetylmuramic acid alpha-1-phosphate. N-Acetylmuramate + ATP <=> N-Acetylmuramic acid alpha-1-phosphate + ADP (R11024, EC 2.7.1.221). Catalysed by N-acetylmuramate 1-kinase: Cenrod_0638.
(4) N-Acetylmuramic acid alpha-1-phosphate => UDP-N-acetylmuramate. N-Acetylmuramic acid alpha-1-phosphate + UTP <=> UDP-N-acetylmuramate + Diphosphate (R11025, EC 2.7.7.99). Catalysed by N-acetyl-alpha-D-muramate 1-phosphate uridylyltransferase: Cenrod_1532.

[GDP-D-Rha4N biosynthesis, Fru-6P => GDP-D-Rha4N (module M01006, complete in this genome)]
(1) D-Fructose 6-phosphate <=> D-Mannose 6-phosphate. D-Mannose 6-phosphate <=> D-Fructose 6-phosphate (R00772, EC 5.3.1.8). Catalysed by mannose-1-phosphate guanylyltransferase / mannose-6-phosphate isomerase: manC (Cenrod_1292).
(2) D-Mannose 6-phosphate <=> D-Mannose 1-phosphate (R01818, EC 5.4.2.8). Catalysed by phosphomannomutase: manB (Cenrod_0284).
(3) D-Mannose 1-phosphate <=> GDP-mannose. GTP + D-Mannose 1-phosphate <=> Diphosphate + GDP-mannose (R00885, EC 2.7.7.13). Catalysed by mannose-1-phosphate guanylyltransferase: Cenrod_1293; mannose-1-phosphate guanylyltransferase / mannose-6-phosphate isomerase: manC.
(4) GDP-mannose => GDP-4-dehydro-6-deoxy-D-mannose. GDP-mannose <=> GDP-4-dehydro-6-deoxy-D-mannose + H2O (R00888, EC 4.2.1.47). Catalysed by GDPmannose 4,6-dehydratase: gmd (Cenrod_2606).
(5) GDP-4-dehydro-6-deoxy-D-mannose => GDP-4-amino-4,6-dideoxy-alpha-D-mannose. GDP-4-amino-4,6-dideoxy-alpha-D-mannose + 2-Oxoglutarate <=> GDP-4-dehydro-6-deoxy-D-mannose + L-Glutamate (R10460, EC 2.6.1.102). Catalysed by perosamine synthetase: Cenrod_2070.

[UDP-Glc biosynthesis, Glc => UDP-Glc (module M00549, complete in this genome)]
(1) alpha-D-Glucose => alpha-D-Glucose 6-phosphate. ATP + alpha-D-Glucose <=> ADP + alpha-D-Glucose 6-phosphate (R01786, EC 2.7.1.2). Catalysed by glucokinase: Cenrod_2051.
(2) alpha-D-Glucose 6-phosphate <=> D-Glucose 1-phosphate. D-Glucose 1-phosphate <=> alpha-D-Glucose 6-phosphate (R00959, EC 5.4.2.2). Catalysed by phosphoglucomutase: pgm (Cenrod_1461).
(3) D-Glucose 1-phosphate <=> UDP-glucose. Reaction R00289. No gene is listed for this step.

[UDP-GlcA/GalA biosynthesis, UDP-Glc => UDP-GlcA => UDP-GalA (module M00999, complete in this genome)]
(1) UDP-glucose => UDP-glucuronate. UDP-glucose + H2O + 2 NAD+ <=> UDP-glucuronate + 2 NADH + 2 H+ (R00286, EC 1.1.1.22). Catalysed by UDPglucose 6-dehydrogenase: ugd (Cenrod_0587).
(2) UDP-glucuronate <=> UDP-D-galacturonate (R01385, EC 5.1.3.6). Catalysed by UDP-glucuronate 4-epimerase: Cenrod_0513.

[Further reactions]
* UDP-glucuronate => UDP-D-xylose. UDP-glucuronate <=> UDP-D-xylose + CO2 (R01384, EC 4.1.1.35). Catalysed by UDP-glucuronate decarboxylase: rfbB-3 (Cenrod_2085).
* UDP-glucose <=> UDP-alpha-D-galactose (R00291, EC 5.1.3.2). Catalysed by UDP-glucose 4-epimerase: rfbB-1 (Cenrod_0015), galE (Cenrod_0850).
* UDP-N-acetyl-alpha-D-glucosamine <=> UDP-N-acetyl-D-galactosamine (R00418, EC 5.1.3.7). Catalysed by UDP-N-acetylglucosamine/UDP-N-acetyl-alpha-D-glucosaminouronate 4-epimerase: Cenrod_0534.
* UDP-N-acetyl-alpha-D-glucosamine <=> UDP-N-acetyl-D-mannosamine (R00420, EC 5.1.3.14). Catalysed by UDP-N-acetylglucosamine 2-epimerase (non-hydrolysing): wecB-2 (Cenrod_0496).
* Chitin => N-Acetyl-D-glucosamine. Chitin + H2O <=> N-Acetyl-D-glucosamine + Chitin (R01206, EC 3.2.1.14). Catalysed by chitinase: chiA (Cenrod_0570).
* N-Acetyl-D-glucosamine => N-Acetyl-alpha-D-glucosamine 1-phosphate. N-Acetyl-D-glucosamine + ATP <=> N-Acetyl-alpha-D-glucosamine 1-phosphate + ADP (R08968, EC 2.7.1.162, 2.7.1.-). Catalysed by N-acetylmuramate 1-kinase: Cenrod_0638.
* Chitin => Chitobiose. Chitin + H2O <=> Chitobiose + Chitin (R02334, EC 3.2.1.14). Catalysed by chitinase: chiA.
* Chitobiose => N-Acetyl-D-glucosamine. Chitobiose + H2O <=> 2 N-Acetyl-D-glucosamine (R00022, EC 3.2.1.52). Catalysed by beta-N-acetylhexosaminidase: nagZ (Cenrod_2484).
* alpha-D-Glucose 6-phosphate <=> beta-D-Fructose 6-phosphate (R02740, EC 5.3.1.9). Catalysed by glucose-6-phosphate isomerase: pgi (Cenrod_1141).
* alpha-D-Glucose 6-phosphate <=> D-Fructose 6-phosphate (R13199, EC 5.3.1.9). Catalysed by glucose-6-phosphate isomerase: pgi.
* D-Glucose 1-phosphate <=> ADP-glucose. ATP + D-Glucose 1-phosphate <=> Diphosphate + ADP-glucose (R00948, EC 2.7.7.27). Catalysed by glucose-1-phosphate adenylyltransferase: glgC (Cenrod_1884).
* D-Glucose 1-phosphate <=> CDP-glucose. CTP + D-Glucose 1-phosphate <=> Diphosphate + CDP-glucose (R00956, EC 2.7.7.33). Catalysed by glucose-1-phosphate cytidylyltransferase: rfbF (Cenrod_1800).
* D-Mannose => D-Mannose 6-phosphate. Protein N(pi)-phospho-L-histidine + D-Mannose <=> Protein histidine + D-Mannose 6-phosphate (R02630, EC 2.7.1.191). Catalysed by mannose PTS system EIIA component: Cenrod_1867.
* GDP-L-fucose <=> GDP-4-dehydro-6-deoxy-D-mannose. GDP-L-fucose + NADP+ <=> GDP-4-dehydro-6-deoxy-D-mannose + NADPH + H+ (R05692, EC 1.1.1.271). Catalysed by GDP-L-fucose synthase: fcl (Cenrod_2607).

[Other genes on the map]
* wbpO (Cenrod_0535): UDP-N-acetyl-D-galactosamine dehydrogenase [K02474; EC 1.1.1.136, 1.1.1.-]
* neuA (Cenrod_0010): N-acylneuraminate cytidylyltransferase [K18431; EC 2.7.7.82]
* rfbG (Cenrod_1801): CDP-glucose 4,6-dehydratase [K01709; EC 4.2.1.45]
* rfbH (Cenrod_1802): CDP-6-deoxy-D-xylo-4-hexulose-3-dehydrase [K12452; EC 1.17.1.1]
* Cenrod_0571: CDP-4-dehydro-6-deoxyglucose reductase [K00523; EC 1.17.1.1]

[Modules complete in this genome]
* UDP-Glc biosynthesis, Glc => UDP-Glc (M00549)
* UDP-GlcNAc biosynthesis, prokaryotes, Fru-6P => UDP-GlcNAc (M00909)
* UDP-MurNAc biosynthesis, Fru-6P => UDP-MurNAc (M00995)
* UDP-GlcA/GalA biosynthesis, UDP-Glc => UDP-GlcA => UDP-GalA (M00999)
* GDP-D-Rha4N biosynthesis, Fru-6P => GDP-D-Rha4N (M01006)
* UDP-MurNAc biosynthesis, anhMurNAc => UDP-MurNAc (M00996)
* GDP-Man biosynthesis, Fru-6P => GDP-Man (M01000)
